A KEGG organism pathway
Organism: Sorangium sp. So ce836 (Prokaryotes > Bacteria > Myxococcota > Sorangium)
Genes are placed on KEGG's reference pathway by orthology. The organism may not use every step.
Only part of this genome's gene assignments is listed here.

Genes
rpoA (NQZ70_09262): DNA-directed RNA polymerase subunit alpha [K03040; EC 2.7.7.6]
rpoB (NQZ70_00666): DNA-directed RNA polymerase subunit beta [K03043; EC 2.7.7.6]
rpoC (NQZ70_00668): DNA-directed RNA polymerase subunit beta' [K03046; EC 2.7.7.6]
rpoZ (NQZ70_08611): DNA-directed RNA polymerase subunit omega [K03060; EC 2.7.7.6]

This pathway is RNA polymerase - Sorangium sp. So ce836.
KEGG pathway sorg03020
Class: Genetic Information Processing > Transcription
